A KEGG organism pathway
Organism: Providencia hangzhouensis (Prokaryotes > Bacteria > Enterobacteria > Providencia)
The steps and any description are KEGG's general ones. This genome's genes are matched to them by orthology.

Genes:
- rppH (PZ638_16110): RNA pyrophosphohydrolase [K08311; EC 3.6.1.-]
- rne (PZ638_08950): ribonuclease E [K08300; EC 3.1.26.12]
- rhlB (PZ638_19630): ATP-dependent RNA helicase RhlB [K03732; EC 5.6.2.7]
- eno (PZ638_05130): phosphopyruvate hydratase [K01689; EC 4.2.1.11]
- pnp (PZ638_19015): polyribonucleotide nucleotidyltransferase [K00962; EC 2.7.7.8]
- rhlE (PZ638_14935): ATP-dependent RNA helicase RhlE [K11927; EC 5.6.2.7]
- rnr (PZ638_19290): ribonuclease R [K12573; EC 3.1.13.1]
- PZ638_19005: DEAD/DEAH family ATP-dependent RNA helicase [K05592; EC 5.6.2.7]
- recQ (PZ638_19405): ATP-dependent DNA helicase RecQ [K03654; EC 5.6.2.4]
- rho (PZ638_19620): transcription termination factor Rho [K03628]
- pfkA (PZ638_20230): 6-phosphofructokinase [K00850; EC 2.7.1.11]
- dnaK (PZ638_03220): molecular chaperone DnaK [K04043]
- groL (PZ638_17445): chaperonin GroEL [K04077; EC 5.6.1.7]
- hfq (PZ638_19320): RNA chaperone Hfq [K03666]
- ppk1 (PZ638_09445): polyphosphate kinase 1 [K00937; EC 2.7.4.1]
- pcnB (PZ638_05060): polynucleotide adenylyltransferase PcnB [K00970; EC 2.7.7.19]

The pathway described above: RNA degradation - Providencia hangzhouensis
KEGG pathway phag03018
Class: Genetic Information Processing > Folding, sorting and degradation
